# Acap1
Organism: Mus musculus (translated from human by orthology)
Evidence: text mining, prediction, high-throughput screens or automatic expansion of pathway diagrams; not curated as such by hand
Identifier: Q8K2H4
Protein name: Arf-GAP with coiled-coil, ANK repeat and PH domain-containing protein 1

Text-mined or predicted regulation:
- Transcription factors without a cited paper, each regulates transcription of Acap1: Cebpb, Ep300, Fos, Gtf2b, Jun, Jund, Max, Myc, Polr3a, Smarcc1 [ENCODE-distal]; E2f1, Egr1, Ets1, Hnf4a [PAZAR, DoRothEA confidence D]